One subsystem of EMBL GEMs Marinilactibacillus psychrotolerans DSM 19582, a genome-scale metabolic model of Marinilactibacillus psychrotolerans DSM 19582: 13 reactions and 7 genes.
The model file names no subsystems; reactions are grouped by the subsystem or pathway that their identifiers have in BiGG, VMH, KEGG or MetaCyc, so a group may be only a fragment of its pathway.

- Cadmium [periplasm] => Cadmium [cytosol]. Cadmium (+2) transport in via permease (no H+), encoded by MPS01_RS04545 [WP_091760596_1].
- H+ [cytosol] + 2 Chloride [periplasm] => 2 Chloride [cytosol] + H+ [periplasm]. Chloride transport out via proton antiport (2:1) (periplasm), no gene assigned.
- Co2+ [periplasm] => Co2+ [cytosol]. Cobalt transport in via permease (no H+), encoded by MPS01_RS04545 [WP_091760596_1].
- Cu2+ [periplasm] => Cu2+ [cytosol]. Copper transport in via permease (no H+), encoded by MPS01_RS04545 [WP_091760596_1].
- ATP [cytosol] + H2O [cytosol] + Fe2+ [periplasm] => ADP [cytosol] + Fe2+ [cytosol] + H+ [cytosol] + Phosphate [cytosol]. Iron (II) transport via ABC system (periplasm), encoded by WP_091761512.1.
- Fe2+ [periplasm] => Fe2+ [cytosol]. Iron (+2) transport in via permease (no H+), encoded by MPS01_RS04545 [WP_091760596_1].
- H+ [periplasm] + Potassium [periplasm] => H+ [cytosol] + Potassium [cytosol]. Potassium transport in via proton symport (periplasm), encoded by MPS01_RS04525 [WP_091760584_1].
- ATP [cytosol] + H2O [cytosol] + Magnesium [periplasm] => ADP [cytosol] + H+ [cytosol] + Magnesium [cytosol] + Phosphate [cytosol]. Magnesium (Mg+2) ABC transporter (ubtake, periplasm) (EC 3.6.3.2), encoded by MPS01_RS03920 [WP_091761965_1] or MPS01_RS11355 [WP_091763387_1].
- Mn2+ [periplasm] => Mn2+ [cytosol]. Manganese transport in via permease (no H+), encoded by MPS01_RS04545 [WP_091760596_1].
- Sodium [cytosol] + H+ [periplasm] => H+ [cytosol] + Sodium [periplasm]. Sodium transport out via proton antiport (cytoplasm to periplasm), encoded by WP_091762167.1.
- Ammonium [periplasm] <=> Ammonium [cytosol]. Ammonia reversible transport (periplasm), encoded by MPS01_RS00575 [WP_091759979_1] (can also be spontaneous).
- H+ [periplasm] + Sulfate [periplasm] => H+ [cytosol] + Sulfate [cytosol]. Sulfate transport in via proton symport (periplasm to cytoplasm), no gene assigned.
- Zinc [periplasm] => Zinc [cytosol]. Zinc transport in via permease (no H+), encoded by MPS01_RS04545 [WP_091760596_1].

Genes: MPS01_RS04545, WP_091761512.1, MPS01_RS04525, MPS01_RS03920, MPS01_RS11355, WP_091762167.1, MPS01_RS00575

Subsystem: Inorganic Ion Transport and Metabolism